Organism: Mus musculus (translated from human by orthology)

Regulation collected from pathway and interaction resources:
1. E2f4 (Transcription factor E2F4) regulates transcription of [this gene product] [HTRIdb; PMID 17531812]
2. Foxp3 (Forkhead box protein P3) regulates transcription of [this gene product] [HTRIdb; PMID 20554955]

Target: Mctp1
Identifier: E9PW38